MapMan bin: Amino acid metabolism > serine group amino acid biosynthesis > non-photorespiratory serine > phosphoserine phosphatase
Species: Chenopodium quinoa
Database: MapMan bin assignment (MapMan store resource 546)
Identifier: 4.4.1.3
Parent bin: Amino acid metabolism > serine group amino acid biosynthesis > non-photorespiratory serine

Genes assigned to this bin (3):
- aur62008530-ra
- aur62021560-ra
- aur62008533-ra
